Pathway: Inositol phosphate metabolism - Acromyrmex echinatior (Panamanian leafcutter ant)
KEGG pathway aec00562
Organism: Acromyrmex echinatior (Panamanian leafcutter ant) (Eukaryotes > Animals > Insects > Hymenoptera)
Projected from a reference pathway through KEGG orthologs, so not all of it need apply to this organism.
Class: Metabolism > Carbohydrate metabolism

Inositol phosphate metabolism, PI=> PIP2 => Ins(1,4,5)P3 => Ins(1,3,4,5)P4 (module M00130, complete in this genome):
Step 1: 1-Phosphatidyl-D-myo-inositol => 1-Phosphatidyl-1D-myo-inositol 4-phosphate. ATP + 1-Phosphatidyl-D-myo-inositol <=> ADP + 1-Phosphatidyl-1D-myo-inositol 4-phosphate (R03361, EC 2.7.1.67). Catalysed by phosphatidylinositol 4-kinase A: Pi4KIIIalpha (105146585); phosphatidylinositol 4-kinase type 2: Pi4KIIalpha (105148186); phosphatidylinositol 4-kinase B: fwd (105146401).
Step 2: 1-Phosphatidyl-1D-myo-inositol 4-phosphate => 1-Phosphatidyl-D-myo-inositol 4,5-bisphosphate. ATP + 1-Phosphatidyl-1D-myo-inositol 4-phosphate <=> ADP + 1-Phosphatidyl-D-myo-inositol 4,5-bisphosphate (R03469, EC 2.7.1.68). Catalysed by 1-phosphatidylinositol-4-phosphate 5-kinase: PIP5K59B (105147238).
Step 3: 1-Phosphatidyl-D-myo-inositol 4,5-bisphosphate => D-myo-Inositol 1,4,5-trisphosphate. 1-Phosphatidyl-D-myo-inositol 4,5-bisphosphate + H2O <=> D-myo-Inositol 1,4,5-trisphosphate + 1,2-Diacyl-sn-glycerol (R03435, EC 3.1.4.11). Catalysed by phosphatidylinositol phospholipase C, gamma-1: sl (105144421); phosphatidylinositol phospholipase C, beta: 105143133, Plc21C (105153367), 105153332; phosphatidylinositol phospholipase C, epsilon: 105151783.
Step 4: D-myo-Inositol 1,4,5-trisphosphate => 1D-myo-Inositol 1,3,4,5-tetrakisphosphate. ATP + D-myo-Inositol 1,4,5-trisphosphate <=> ADP + 1D-myo-Inositol 1,3,4,5-tetrakisphosphate (R03433, EC 2.7.1.127). Catalysed by 1D-myo-inositol-triphosphate 3-kinase: IP3K1 (105144276).

Inositol phosphate metabolism, Ins(1,3,4)P3 => phytate (module M00132, complete in this genome):
Step 1: 1D-myo-Inositol 1,3,4-trisphosphate => 1D-myo-Inositol 1,3,4,6-tetrakisphosphate. ATP + 1D-myo-Inositol 1,3,4-trisphosphate <=> ADP + 1D-myo-Inositol 1,3,4,6-tetrakisphosphate (R03429, EC 2.7.1.159). Catalysed by inositol-1,3,4-trisphosphate 5/6-kinase / inositol-tetrakisphosphate 1-kinase: 105150186.
Step 2: 1D-myo-Inositol 1,3,4,6-tetrakisphosphate => 1D-myo-Inositol 1,3,4,5,6-pentakisphosphate. ATP + 1D-myo-Inositol 1,3,4,6-tetrakisphosphate <=> ADP + 1D-myo-Inositol 1,3,4,5,6-pentakisphosphate (R03478, EC 2.7.1.140). Catalysed by inositol-polyphosphate multikinase: 105153183.
Step 3: 1D-myo-Inositol 1,3,4,5,6-pentakisphosphate => Phytic acid. Phytic acid + ADP <=> 1D-myo-Inositol 1,3,4,5,6-pentakisphosphate + ATP (R05202, EC 2.7.1.158). Catalysed by inositol-pentakisphosphate 2-kinase: Ipk1 (105147568).

Inositol phosphate metabolism, Ins(1,3,4,5)P4 => Ins(1,3,4)P3 => myo-inositol (module M00131, partly present):
Step 1: 1D-myo-Inositol 1,3,4,5-tetrakisphosphate => 1D-myo-Inositol 1,3,4-trisphosphate. 1D-myo-Inositol 1,3,4,5-tetrakisphosphate + H2O <=> 1D-myo-Inositol 1,3,4-trisphosphate + Orthophosphate (R03430, EC 3.1.3.56). Catalysed by inositol polyphosphate 5-phosphatase INPP5A: 105152642; inositol polyphosphate 5-phosphatase INPP5J/K: 105149071.
Step 2: 1D-myo-Inositol 1,3,4-trisphosphate => D-myo-Inositol 3,4-bisphosphate. 1D-myo-Inositol 1,3,4-trisphosphate + H2O <=> D-myo-Inositol 3,4-bisphosphate + Orthophosphate (R03427, EC 3.1.3.57). Catalysed by inositol polyphosphate 1-phosphatase: Ipp (105151247).
Step 3: D-myo-Inositol 3,4-bisphosphate => 1D-myo-Inositol 3-phosphate. Reaction R04372. No gene is listed for this step.
Step 4: 1D-myo-Inositol 3-phosphate => myo-Inositol. 1D-myo-Inositol 3-phosphate + H2O <=> myo-Inositol + Orthophosphate (R01187, EC 3.1.3.25). Catalysed by myo-inositol-1(or 4)-monophosphatase: 105146235, 105146236, 105153791.

Further reactions:
- 1-Phosphatidyl-D-myo-inositol => Inositol 1-phosphate. 1-Phosphatidyl-D-myo-inositol + H2O <=> Inositol 1-phosphate + 1,2-Diacyl-sn-glycerol (R03332, EC 3.1.4.11). Catalysed by phosphatidylinositol phospholipase C, gamma-1: sl; phosphatidylinositol phospholipase C, beta: 105143133, Plc21C, 105153332; phosphatidylinositol phospholipase C, epsilon: 105151783.
- Inositol 1-phosphate => myo-Inositol. Inositol 1-phosphate + H2O <=> myo-Inositol + Orthophosphate (R01185, EC 3.1.3.25). Catalysed by myo-inositol-1(or 4)-monophosphatase: 105146235, 105146236, 105153791.
- myo-Inositol <=> 2,4,6/3,5-Pentahydroxycyclohexanone. myo-Inositol + NAD+ <=> 2,4,6/3,5-Pentahydroxycyclohexanone + NADH + H+ (R01183, EC 1.1.1.18). Catalysed by myo-inositol 2-dehydrogenase / D-chiro-inositol 1-dehydrogenase: 105149965, 105149966.
- 3-Oxopropanoate => Acetyl-CoA. 3-Oxopropanoate + CoA + NAD+ <=> Acetyl-CoA + CO2 + NADH + H+ (R00705, EC 1.2.1.18, 1.2.1.27). Catalysed by malonate-semialdehyde dehydrogenase (acetylating) / methylmalonate-semialdehyde dehydrogenase: 105148927.
- 3-Oxopropanoate => Acetyl-CoA. 3-Oxopropanoate + CoA + NADP+ <=> Acetyl-CoA + CO2 + NADPH + H+ (R00706, EC 1.2.1.18). Catalysed by malonate-semialdehyde dehydrogenase (acetylating) / methylmalonate-semialdehyde dehydrogenase: 105148927.
- Glycerone phosphate => D-Glyceraldehyde 3-phosphate. D-Glyceraldehyde 3-phosphate <=> Glycerone phosphate (R01015, EC 5.3.1.1). Catalysed by triosephosphate isomerase (TIM): Tpi (105146889).
- myo-Inositol => D-Glucuronate. myo-Inositol + Oxygen <=> D-Glucuronate + H2O (R01184, EC 1.13.99.1). Catalysed by inositol oxygenase: Miox (105146492).
- myo-Inositol => 1-Phosphatidyl-D-myo-inositol. CDP-diacylglycerol + myo-Inositol <=> CMP + 1-Phosphatidyl-D-myo-inositol (R01802, EC 2.7.8.11). Catalysed by CDP-diacylglycerol--inositol 3-phosphatidyltransferase: Pis (105147787).
- 1-Phosphatidyl-D-myo-inositol => 1-Phosphatidyl-1D-myo-inositol 3-phosphate. ATP + 1-Phosphatidyl-D-myo-inositol <=> ADP + 1-Phosphatidyl-1D-myo-inositol 3-phosphate (R03362, EC 2.7.1.137, 2.7.1.154). Catalysed by phosphatidylinositol 3-kinase: Pi3K59F (105150362); phosphatidylinositol-4-phosphate 3-kinase: Pi3K68D (105147824).
- 1-Phosphatidyl-1D-myo-inositol 3-phosphate => 1-Phosphatidyl-D-myo-inositol. 1-Phosphatidyl-1D-myo-inositol 3-phosphate + H2O <=> 1-Phosphatidyl-D-myo-inositol + Orthophosphate (R03363, EC 3.1.3.67). Catalysed by phosphatidylinositol-3,4,5-trisphosphate 3-phosphatase and dual-specificity protein phosphatase PTEN: Pten (105148783).
- Phosphatidylinositol-3,4,5-trisphosphate => 1-Phosphatidyl-D-myo-inositol 4,5-bisphosphate. Phosphatidylinositol-3,4,5-trisphosphate + H2O <=> 1-Phosphatidyl-D-myo-inositol 4,5-bisphosphate + Orthophosphate (R04513, EC 3.1.3.67). Catalysed by phosphatidylinositol-3,4,5-trisphosphate 3-phosphatase and dual-specificity protein phosphatase PTEN: Pten.
- 1-Phosphatidyl-D-myo-inositol 4,5-bisphosphate => 1-Phosphatidyl-1D-myo-inositol 4-phosphate. 1-Phosphatidyl-D-myo-inositol 4,5-bisphosphate + H2O <=> 1-Phosphatidyl-1D-myo-inositol 4-phosphate + Orthophosphate (R04404, EC 3.1.3.36). Catalysed by inositol polyphosphate 5-phosphatase INPP5B/F: Ocrl (105147360); inositol polyphosphate 5-phosphatase INPP5E: INPP5E (105148446); synaptojanin: Synj (105148006).
- 1-Phosphatidyl-1D-myo-inositol 4-phosphate => 1-Phosphatidyl-1D-myo-inositol 3,4-bisphosphate. ATP + 1-Phosphatidyl-1D-myo-inositol 4-phosphate <=> ADP + 1-Phosphatidyl-1D-myo-inositol 3,4-bisphosphate (R05795, EC 2.7.1.154). Catalysed by phosphatidylinositol-4-phosphate 3-kinase: Pi3K68D.
- 1-Phosphatidyl-1D-myo-inositol 3-phosphate => 1-Phosphatidyl-1D-myo-inositol 3,5-bisphosphate. ATP + 1-Phosphatidyl-1D-myo-inositol 3-phosphate <=> ADP + 1-Phosphatidyl-1D-myo-inositol 3,5-bisphosphate (R05802, EC 2.7.1.150). Catalysed by 1-phosphatidylinositol-3-phosphate 5-kinase: fab1 (105152151).
- 1-Phosphatidyl-1D-myo-inositol 3,5-bisphosphate => 1-Phosphatidyl-1D-myo-inositol 5-phosphate. 1-Phosphatidyl-1D-myo-inositol 3,5-bisphosphate + H2O <=> 1-Phosphatidyl-1D-myo-inositol 5-phosphate + Orthophosphate (R10928, EC 3.1.3.95). Catalysed by myotubularin-related protein 1/2: mtm (105146176); myotubularin-related protein 3/4: 105154153; myotubularin-related protein 6/7/8: Mtmr6 (105150652); myotubularin-related protein 14: EDTP (105152363).
- 1-Phosphatidyl-1D-myo-inositol 5-phosphate => 1-Phosphatidyl-D-myo-inositol 4,5-bisphosphate. ATP + 1-Phosphatidyl-1D-myo-inositol 5-phosphate <=> ADP + 1-Phosphatidyl-D-myo-inositol 4,5-bisphosphate (R05803, EC 2.7.1.149). Catalysed by 1-phosphatidylinositol-5-phosphate 4-kinase: PIP4K (105144357).
- 1-Phosphatidyl-D-myo-inositol 4,5-bisphosphate => Phosphatidylinositol-3,4,5-trisphosphate. ATP + 1-Phosphatidyl-D-myo-inositol 4,5-bisphosphate <=> ADP + Phosphatidylinositol-3,4,5-trisphosphate (R04545, EC 2.7.1.153). Catalysed by phosphatidylinositol-4,5-bisphosphate 3-kinase catalytic subunit alpha/beta/delta: Pi3K92E (105149725).
- Phosphatidylinositol-3,4,5-trisphosphate => 1-Phosphatidyl-1D-myo-inositol 3,4-bisphosphate. Phosphatidylinositol-3,4,5-trisphosphate + H2O <=> 1-Phosphatidyl-1D-myo-inositol 3,4-bisphosphate + Orthophosphate (R09827, EC 3.1.3.36). Catalysed by inositol polyphosphate 5-phosphatase INPP5B/F: Ocrl; inositol polyphosphate 5-phosphatase INPP5E: INPP5E; synaptojanin: Synj.
- 1-Phosphatidyl-1D-myo-inositol 3,5-bisphosphate => 1-Phosphatidyl-1D-myo-inositol 3-phosphate. 1-Phosphatidyl-1D-myo-inositol 3,5-bisphosphate + H2O <=> 1-Phosphatidyl-1D-myo-inositol 3-phosphate + Orthophosphate (R12124, EC 3.1.3.-). Catalysed by phosphatidylinositol 3,5-bisphosphate 5-phosphatase: FIG4 (105146612).
- 1-Phosphatidyl-1D-myo-inositol 4-phosphate => 1-Phosphatidyl-D-myo-inositol. 1-Phosphatidyl-1D-myo-inositol 4-phosphate + H2O <=> 1-Phosphatidyl-D-myo-inositol + Orthophosphate (R11680, EC 3.1.3.-). Catalysed by phosphatidylinositol 4-phosphatase: Sac1 (105149877); phosphatidylinositol 4-phosphatase: sp3 (105152627).
- D-myo-Inositol 1,4,5-trisphosphate => 1D-myo-Inositol 1,4-bisphosphate. D-myo-Inositol 1,4,5-trisphosphate + H2O <=> 1D-myo-Inositol 1,4-bisphosphate + Orthophosphate (R03394, EC 3.1.3.56). Catalysed by inositol polyphosphate 5-phosphatase INPP5A: 105152642; inositol polyphosphate 5-phosphatase INPP5J/K: 105149071.
- 1D-myo-Inositol 1,4-bisphosphate => myo-Inositol 4-phosphate. 1D-myo-Inositol 1,4-bisphosphate + H2O <=> myo-Inositol 4-phosphate + Orthophosphate (R03393, EC 3.1.3.57). Catalysed by inositol polyphosphate 1-phosphatase: Ipp.
- myo-Inositol 4-phosphate => myo-Inositol. myo-Inositol 4-phosphate + H2O <=> myo-Inositol + Orthophosphate (R01186, EC 3.1.3.25). Catalysed by myo-inositol-1(or 4)-monophosphatase: 105146235, 105146236, 105153791.
- D-myo-Inositol 1,4,5-trisphosphate => 1D-myo-Inositol 1,4,5,6-tetrakisphosphate. ATP + D-myo-Inositol 1,4,5-trisphosphate <=> ADP + 1D-myo-Inositol 1,4,5,6-tetrakisphosphate (R05800, EC 2.7.1.151). Catalysed by inositol-polyphosphate multikinase: 105153183.
- 1D-myo-Inositol 1,4,5,6-tetrakisphosphate => 1D-myo-Inositol 1,3,4,5,6-pentakisphosphate. ATP + 1D-myo-Inositol 1,4,5,6-tetrakisphosphate <=> ADP + 1D-myo-Inositol 1,3,4,5,6-pentakisphosphate (R05801, EC 2.7.1.151). Catalysed by inositol-polyphosphate multikinase: 105153183.
- 1D-myo-Inositol 1,3,4,5-tetrakisphosphate => D-myo-Inositol 1,4,5-trisphosphate. 1D-myo-Inositol 1,3,4,5-tetrakisphosphate + H2O <=> D-myo-Inositol 1,4,5-trisphosphate + Orthophosphate (R03434, EC 3.1.3.62). Catalysed by multiple inositol-polyphosphate phosphatase / 2,3-bisphosphoglycerate 3-phosphatase: 105145333, 105145334, 105146329.
- 1D-myo-Inositol 1,3,4-trisphosphate => 1D-myo-Inositol 1,3,4,5-tetrakisphosphate. ATP + 1D-myo-Inositol 1,3,4-trisphosphate <=> ADP + 1D-myo-Inositol 1,3,4,5-tetrakisphosphate (R03428, EC 2.7.1.159). Catalysed by inositol-1,3,4-trisphosphate 5/6-kinase / inositol-tetrakisphosphate 1-kinase: 105150186.
- 1D-myo-Inositol 3,4,5,6-tetrakisphosphate <=> 1D-myo-Inositol 1,3,4,5,6-pentakisphosphate. ATP + 1D-myo-Inositol 3,4,5,6-tetrakisphosphate <=> ADP + 1D-myo-Inositol 1,3,4,5,6-pentakisphosphate (R03479, EC 2.7.1.134). Catalysed by inositol-1,3,4-trisphosphate 5/6-kinase / inositol-tetrakisphosphate 1-kinase: 105150186.
- D-Glucose 6-phosphate <=> 1D-myo-Inositol 3-phosphate (R07324, EC 5.5.1.4). Catalysed by myo-inositol-1-phosphate synthase: Inos (105148893).
- 1D-chiro-Inositol <=> 1-Keto-D-chiro-inositol. 1D-chiro-Inositol + NAD+ <=> 1-Keto-D-chiro-inositol + NADH + H+ (R09951, EC 1.1.1.369). Catalysed by myo-inositol 2-dehydrogenase / D-chiro-inositol 1-dehydrogenase: 105149965, 105149966.

Modules complete in this genome:
- Inositol phosphate metabolism, PI=> PIP2 => Ins(1,4,5)P3 => Ins(1,3,4,5)P4 (M00130)
- Inositol phosphate metabolism, Ins(1,3,4)P3 => phytate (M00132)
